A KEGG organism pathway
Organism: Pyrococcus horikoshii (Prokaryotes > Archaea > Methanobacteriota > Pyrococcus)
Derived from the reference map by orthology, which does not show that the pathway is active here.

[Interactions and regulation (reference wiring, genes placed by orthology)]
* The complex of PH0484 [cheA] + PH0443 [mcp] group (PH0443 [mcp], PH0479 [mcp], PH0491 [mcp], PH1852 [mcp]) + PH0478 [cheW] activates PH0482 [cheY] and PH0483 [cheB] by phosphorylation.
* PH0483 [cheB] inhibits PH0443 [mcp] group by demethylation.
* PH0481 [cheR] activates PH0443 [mcp] group by methylation.

[Genes]
* PH1702: 303aa long hypothetical protein [K05966; EC 2.4.2.52]
* PH1275: 439aa long hypothetical malate oxidoreductase (NAD) [malic enzyme] [K00027; EC 1.1.1.38]
* PH0359: 443aa long hypothetical glutamine synthetase [K01915; EC 6.3.1.2]
* PH0676: 389aa long hypothetical nonspecific lipid-transfer protein (acethyl CoA synthetase) [K00626; EC 2.3.1.9]
* PH0481: 280aa long hypothetical chemotaxis protein methyltransferase [K00575; EC 2.1.1.80]
* PH0443: 428aa long hypothetical methyl-accepting chemotaxis protein [K03406]
* PH0479: 277aa long hypothetical methyl-accepting chemotaxis protein [K03406]
* PH0491: 739aa long hypothetical chemotaxis protein [K03406]
* PH1852: 507aa long hypothetical methyl-accepting chemotaxis protein [K03406]
* PH0478: 145aa long hypothetical purine-binding chemotaxis protein (cheW) [K03408]
* PH0484: 766aa long hypothetical histidine kinase (cheA) [K03407; EC 2.7.13.3]
* PH0482: 120aa long hypothetical chemotaxis protein (cheY) [K03413]
* PH0483: 368aa long hypothetical protein-glutamate methylesterase [K03412; EC 3.1.1.61, 3.5.1.44]
* PH1617: 336aa long hypothetical UDP-N-acetylglucosamine 2-epimerase [K01791; EC 5.1.3.14]
* PH1618: 418aa long hypothetical UDP-N-acetyl-D-mannosaminuronic acid dehydrogenase [K02472; EC 1.1.1.336]
* PH1171: 458aa long hypothetical endo-1,4-beta-glucanase [K01179; EC 3.2.1.4]

This pathway is Two-component system - Pyrococcus horikoshii.
KEGG pathway pho02020
Class: Environmental Information Processing > Signal transduction
